One subsystem of AGORA2 Clostridium saccharoperbutylacetonicum N1 4 HMT, a genome-scale metabolic model of Clostridium saccharoperbutylacetonicum N1 4 HMT, version 2.01: 68 reactions and 38 genes.

1. R07384
   CMP + 2 H+ + Plasmenylethanolamine <-> 1-Alkenyl-2-acylglycerol + CDP-ethanolamine(1-)  (cytosol)
   Genes: g.32397.CDS.1984

2. CDP-glycerol polyglycerophosphate glycerophosphotransferase
   N-Acetyl-beta-D-mannosaminyl-1,4-N-acetyl-D- glucosaminyldiphosphoundecaprenol + 45 CDPglycerol <-> 45 CMP + 45 H+ + Prenol-45n teichoic acid  (cytosol)

3. D-alanine-polyphosphoribitol ligase
   45 D-alanine + 45 ATP + Prenol-45n teichoic acid -> 45 AMP + 45 H2O + 45 Diphosphate + Prenol-45n teichoic acid-alanine substituted  (cytosol)
   Genes: (g.32397.CDS.5374 or g.32397.CDS.3902) and (g.32397.CDS.4308 or g.32397.CDS.5014) and g.32397.CDS.3916 and g.32397.CDS.4884

4. Teichoic acid D-alanine substituted export
   Peptidoglycan polymer (n-1 subunits) + Prenol-45n teichoic acid-alanine substituted <-> glycerol teichoic acid (n=45), linked, D-ala substituted + Undecaprenyl phosphate  (cytosol)
   Genes: g.32397.CDS.5873 and g.32397.CDS.5007

5. UDP-N-acetylglucosamine:undecaprenylphosphate N-acetylglucosamine -1-phosphate transferase, EC 2.7.8.33
   UDP-N-acetyl-alpha-D-glucosamine(2-) + Undecaprenyl phosphate -> UMP + Undecaprenyl diphospho N-acetyl-glucosamine  (cytosol)
   Genes: g.32397.CDS.1167

6. Minor teichoic acid synthesis (n=30)
   H2O + 30 UDP-N-acetyl-D-galactosamine(2-) + 30 UDPglucose <-> minor teichoic acid (acetylgalactosamine glucose phosphate, n=30) + 30 UDP + 30 UMP  (cytosol)

7. teichuronic acid n=45 unlinked GalNAc-GlcA repeated
   45 UDP-N-acetyl-D-galactosamine(2-) + 45 UDP-D-glucuronate <-> 45 H+ + teichuronic acid (GlcA + GalNac, 45 repeating unit) + 45 UDP + 45 UMP  (cytosol)
   Genes: unknown genes and g.32397.CDS.1729 and g.32397.CDS.5604

8. phospho-N-acetylmuramoyl-pentapeptide-transferase (gamma-glutamate), EC 2.7.8.13
   UDP-N-acetylmuramoyl-L-alanyl-gamma-D-glutamyl-L-lysyl-D-alanyl-D-alanine + Undecaprenyl phosphate -> Undecaprenyl-diphospho-N-acetylmuramoyl-L-alanyl-gamma-D-glutamyl-L-lysyl-D-alanyl-D-alanine + UMP  (cytosol)
   Genes: g.32397.CDS.1984

9. UDP-N-acetylglucosamine-N-acetylmuramyl-(pentapeptide)pyrophosphoryl-undecaprenol N-acetylglucosamine transferase, EC 2.4.1.227
   Undecaprenyl-diphospho-N-acetylmuramoyl-L-alanyl-gamma-D-glutamyl-L-lysyl-D-alanyl-D-alanine + UDP-N-acetyl-alpha-D-glucosamine(2-) -> H+ + Undecaprenyl-diphospho-N-acetylmuramoyl-(N-acetylglucosamine)-L-alanyl-gamma-D-glutamyl-L-lysyl-D-alanyl-D-alanine + UDP  (cytosol)
   Genes: g.32397.CDS.4600

10. glutamine synthetase (uaaGgla), EC 6.3.1.2
   ATP + Ammonium + Undecaprenyl-diphospho-N-acetylmuramoyl-(N-acetylglucosamine)-L-alanyl-gamma-D-glutamyl-L-lysyl-D-alanyl-D-alanine -> ADP + H+ + phosphate + Undecaprenyl-diphospho-N-acetylmuramoyl-(N-acetylglucosamine)-L-alanyl-D-isoglutaminyl-L-lysyl-D-alanyl-D-alanine  (cytosol)
   Genes: g.32397.CDS.4097

11. phospho-N-acetylmuramoyl-pentapeptide-transferase (meso-2,6-diaminopimelate), EC 2.7.8.13
   Undecaprenyl phosphate + UDP-N-acetylmuramoyl-L-alanyl-D-glutamyl-meso-2,6-diaminopimeloyl-D-alanyl-D-alanine -> Undecaprenyl-diphospho-N-acetylmuramoyl-L-alanyl-D-glutamyl-meso-2,6-diaminopimeloyl-D-alanyl-D-alanine + UMP  (cytosol)
   Genes: g.32397.CDS.1984

12. UDP-N-acetylglucosamine-N-acetylmuramyl-(pentapeptide)pyrophosphoryl-undecaprenol N-acetylglucosamine transferase, EC 2.4.1.227
   UDP-N-acetyl-alpha-D-glucosamine(2-) + Undecaprenyl-diphospho-N-acetylmuramoyl-L-alanyl-D-glutamyl-meso-2,6-diaminopimeloyl-D-alanyl-D-alanine -> H+ + Undecaprenyl-diphospho-N-acetylmuramoyl-(N-acetylglucosamine)-L-ala-D-glu-meso-2,6-diaminopimeloyl-D-ala-D-ala + UDP  (cytosol)
   Genes: g.32397.CDS.4600

13. glutamine synthetase (uaagmda), EC 6.3.1.2
   ATP + Ammonium + Undecaprenyl-diphospho-N-acetylmuramoyl-(N-acetylglucosamine)-L-ala-D-glu-meso-2,6-diaminopimeloyl-D-ala-D-ala -> ADP + H+ + phosphate + Undecaprenyl-diphospho-N-acetylmuramoyl-(N-acetylglucosamine)-L-alanyl-D-glutaminyl-meso-2,6-diaminopimeloyl-D-alanyl-D-alanine  (cytosol)
   Genes: g.32397.CDS.4097

14. Peptidoglycan subunit synthesis
   Peptidoglycan polymer (n-1 subunits) + H+ + Undecaprenyl-diphospho-N-acetylmuramoyl-(N-acetylglucosamine)-L-ala-D-glu-meso-2,6-diaminopimeloyl-D-ala-D-ala -> Peptidoglycan polymer (n subunits) + CO2 + Undecaprenyl diphosphate  (cytosol)
   Genes: g.32397.CDS.4406

15. undecaprenyl-diphosphatase, EC 3.6.1.27
   H2O + Undecaprenyl diphosphate -> H+ + phosphate + Undecaprenyl phosphate  (cytosol)
   Genes: g.32397.CDS.1835

16. Teichoic acid glucose substituted export
   Peptidoglycan polymer (n-1 subunits) + Prenol-45n teichoic acid-glucose substituted <-> glycerol teichoic acid (n=45), linked, glucose substituted + Undecaprenyl phosphate  (cytosol)
   Genes: g.32397.CDS.5873 and g.32397.CDS.5007

17. Teichoic acid unsubstituted export
   Peptidoglycan polymer (n-1 subunits) + Prenol-45n teichoic acid <-> glycerol teichoic acid (n=45), linked, unsubstituted + Undecaprenyl phosphate  (cytosol)
   Genes: g.32397.CDS.5873 and g.32397.CDS.5007

18. Polyglycerol-phosphate alpha-glucosyltransferase
   Prenol-45n teichoic acid + 45 UDPglucose <-> 45 H+ + Prenol-45n teichoic acid-glucose substituted + 45 UDP  (cytosol)
   Genes: g.32397.CDS.1185 or g.32397.CDS.2099

19. Ethanolamine ammonia-lyase, EC 4.3.1.7
   Ethanolamine -> Acetaldehyde + Ammonium  (cytosol)
   Genes: g.32397.CDS.365 or g.32397.CDS.271 or g.32397.CDS.1161

20. Ethanolamine phosphorylase, EC 4.99.1.-
   Ethanolamine + phosphate -> (2-Aminoethyl)phosphonate + Hydrogen peroxide  (cytosol)
   Genes: g.32397.CDS.1332

21. glucosamine-1-phosphate N-acetyltransferase, EC 2.3.1.157
   Acetyl-CoA + D-Glucosamine 1-phosphate -> N-Acetyl-D-glucosamine 1-phosphate + CoA + H+  (cytosol)
   Genes: 931276.5.96_5_4.peg

22. glutamine synthetase (uaaAgld), EC 6.3.1.2
   ATP + Ammonium + Undecaprenyl-diphospho-N-acetylmuramoyl-(N-acetylglucosamine)-L-alanyl-D-glutamyl-L-lysyl-D-alanyl-D-alanine -> ADP + H+ + phosphate + Undecaprenyl-diphospho-N-acetylmuramoyl-(N-acetylglucosamine)-L-alanyl-D-glutaminyl-L-lysyl-D-alanyl-D-alanine  (cytosol)
   Genes: g.32397.CDS.4097

23. Hexadecanoyl(palmitoyl)-glycerol-3-phosphate O-acyltransferase
   Glycerol 3-phosphate + fa6coa,Iso-C16:0 CoA Isohexadecanoyl-CoA <-> 1-hexadecanoyl-sn-glycerol 3-phosphate + CoA  (cytosol)
   Genes: g.32397.CDS.1752 and g.32397.CDS.3163

24. isoheptadecanoyl-UDP-glucosyltransferase (monoglucosyl)
   1,2-Diisoheptadecanoyl-sn-glycerol + UDPglucose <-> H+ + Monoglucosyl-1,2 diisoheptadecanoylglycerol + UDP  (cytosol)

25. isoheptadecanoyl-UDP-glucosyltransferase (diglucosyl)
   Monoglucosyl-1,2 diisoheptadecanoylglycerol + UDPglucose <-> Diglucosyl-1,2 diisoheptadecanoylglycerol + H+ + UDP  (cytosol)

26. isoheptadecanoyl-lipoteichoic acid synthesis (n=24), linked, unsubstituted, EC 2.7.8.12
   24 CDPglycerol + Diglucosyl-1,2 diisoheptadecanoylglycerol <-> 24 CMP + 24 H+ + Isoheptadecanoyllipoteichoic acid (n=24), linked, unsubstituted  (cytosol)

27. Isoheptadecanoyl-lipoteichoic acid synthesis n=24 linked glucose substituted
   Isoheptadecanoyllipoteichoic acid (n=24), linked, unsubstituted + 24 UDPglucose <-> 24 H+ + Isoheptadecanoyllipoteichoic acid (n=24), linked, glucose substituted + 24 UDP  (cytosol)
   Genes: g.32397.CDS.1185 or g.32397.CDS.2099

28. Isoheptadecanoyl-lipoteichoic acid synthesis n=24 unlinked D-alanine substituted
   24 D-alanine + 24 ATP + Isoheptadecanoyllipoteichoic acid (n=24), linked, unsubstituted -> 24 AMP + 24 H2O + Isoheptadecanoyllipoteichoic acid (n=24), linked, D-alanine substituted + 24 Diphosphate  (cytosol)
   Genes: g.32397.CDS.5374 or g.32397.CDS.3902

29. isoheptadecanoyl-lipoteichoic acid synthesis (n=24), linked, N-acetylglucosamine substituted, EC 2.7.8.-
   Isoheptadecanoyllipoteichoic acid (n=24), linked, unsubstituted + 24 UDP-N-acetyl-alpha-D-glucosamine(2-) <-> 24 H+ + Isoheptadecanoyllipoteichoic acid (n=24), linked, N-acetyl-D-glucosamine + 24 UDP  (cytosol)
   Genes: g.32397.CDS.1167

30. phosphoglucosamine mutase, EC 5.4.2.10
   D-Glucosamine 1-phosphate <-> D-Glucosamine 6-phosphate  (cytosol)
   Genes: 931276.5.1024_3.peg or 931276.5.236_3.peg

31. Stearoyl-glycerol-3-phosphate O-acyltransferase
   Glycerol 3-phosphate + Stearoyl-CoA (n-C18:0CoA) -> 1-octadecanoyl-sn-glycerol 3-phosphate + CoA  (cytosol)
   Genes: g.32397.CDS.3163 and g.32397.CDS.1752

32. Stearoyl-UDP-glucosyltransferase monoglucosyl
   1,2-Diacyl-sn-glycerol (dioctadecanoyl, n-C18:0) + UDPglucose -> H+ + Monoglucosyl-1,2 distearoylglycerol + UDP  (cytosol)

33. Stearoyl-UDP-glucosyltransferase diglucosyl
   Monoglucosyl-1,2 distearoylglycerol + UDPglucose -> Diglucosyl-1,2 distearoylglycerol + H+ + UDP  (cytosol)

34. stearoyl-lipoteichoic acid synthesis (n=24), linked, unsubstituted, EC 2.7.8.12
   24 CDPglycerol + Diglucosyl-1,2 distearoylglycerol <-> 24 CMP + 24 H+ + Stearoyllipoteichoic acid (n=24), linked, unsubstituted  (cytosol)

35. Stearoyl-lipoteichoic acsd synthesis n=24 linked glucose substituted
   Stearoyllipoteichoic acid (n=24), linked, unsubstituted + 24 UDPglucose <-> 24 H+ + Stearoyllipoteichoic acid (n=24), linked, glucose substituted + 24 UDP  (cytosol)
   Genes: g.32397.CDS.2099 or g.32397.CDS.1185

36. Stearoyl-lipoteichoic acid synthesis n=24 unlinked D-alanine substituted
   24 D-alanine + 24 ATP + Stearoyllipoteichoic acid (n=24), linked, unsubstituted -> 24 AMP + 24 H2O + 24 Diphosphate + Stearoyllipoteichoic acid (n=24), linked, D-alanine substituted  (cytosol)
   Genes: g.32397.CDS.3902 or g.32397.CDS.5374

37. stearoyl-lipoteichoic acid synthesis (n=24), linked, N-acetylglucosamine substituted, EC 2.7.8.-
   Stearoyllipoteichoic acid (n=24), linked, unsubstituted + 24 UDP-N-acetyl-alpha-D-glucosamine(2-) <-> 24 H+ + Stearoyllipoteichoic acid (n=24), linked, N-acetyl-D-glucosamine + 24 UDP  (cytosol)
   Genes: g.32397.CDS.1167

38. Tetradecanoyl-CoA(myristoyl)-glycerol-3-phosphate O-acyltransferase
   Glycerol 3-phosphate + Tetradecanoyl-CoA (n-C14:0CoA) <-> 1-tetradecanoyl-sn-glycerol 3-phosphate + CoA  (cytosol)
   Genes: g.32397.CDS.1752 and g.32397.CDS.3163

39. DTDP-4-Dehydrorhamnose 3, 5-Epimerase, EC 5.1.3.13
   dTDP-4-dehydro-6-deoxy-alpha-D-glucose(2-) -> dTDP-4-dehydro-6-deoxy-L-mannose(2-)  (cytosol)
   Genes: g.32397.CDS.5384 or g.32397.CDS.1250 or g.32397.CDS.1778

40. anteisoheptadecanoyl-lipoteichoic acid synthesis (n=24), linked, unsubstituted, EC 2.7.8.12
   24 CDPglycerol + Diglucosyl-1,2 dianteisoheptadecanoylglycerol <-> Anteisoheptadecanoyllipoteichoic acid (n=24), linked, unsubstituted + 24 CMP + 24 H+  (cytosol)

41. Anteisoheptadecanoyl-lipoteichoic acid synthesis n=24 linked glucose substituted
   Anteisoheptadecanoyllipoteichoic acid (n=24), linked, unsubstituted + 24 UDPglucose <-> Anteisoheptadecanoyllipoteichoic acid (n=24), linked, glucose substituted + 24 H+ + 24 UDP  (cytosol)
   Genes: g.32397.CDS.2099 or g.32397.CDS.1185

42. Anteisoheptadecanoyl-lipoteichoic acid synthesis n=24 unlinked D-alanine substituted
   Anteisoheptadecanoyllipoteichoic acid (n=24), linked, unsubstituted + 24 D-alanine + 24 ATP -> Anteisoheptadecanoyllipoteichoic acid (n=24), linked, D-alanine substituted + 24 AMP + 24 H2O + 24 Diphosphate  (cytosol)
   Genes: g.32397.CDS.5374 or g.32397.CDS.3902

43. anteisoheptadecanoyl-lipoteichoic acid synthesis (n=24), linked, N-acetylglucosamine substituted, EC 2.7.8.-
   Anteisoheptadecanoyllipoteichoic acid (n=24), linked, unsubstituted + 24 UDP-N-acetyl-alpha-D-glucosamine(2-) <-> Anteisoheptadecanoyllipoteichoic acid (n=24), linked, N-acetyl-D-glucosamine + 24 H+ + 24 UDP  (cytosol)
   Genes: g.32397.CDS.1167

44. Myristoyl-lipoteichoic acid synthesis n=24 linked glucose substituted
   Myristoyllipoteichoic acid (n=24), linked, unsubstituted + 24 UDPglucose <-> 24 H+ + Myristoyllipoteichoic acid (n=24), linked, glucose substituted + 24 UDP  (cytosol)
   Genes: g.32397.CDS.2099 or g.32397.CDS.1185

45. Palmitoyl-lipoteichoic acid synthesis n=24 linked glucose substituted
   Palmitoyllipoteichoic acid (n=24), linked, unsubstituted + 24 UDPglucose <-> 24 H+ + Palmitoyllipoteichoic acid (n=24), linked, glucose substituted + 24 UDP  (cytosol)
   Genes: g.32397.CDS.1185 or g.32397.CDS.2099

46. Anteisopentadecanoyl-lipoteichoic acid synthesis n=24 linked glucose substituted
   Anteisopentadecanoyllipoteichoic acid (n=24), linked, unsubstituted + 24 UDPglucose <-> Anteisopentadecanoyllipoteichoic acid (n=24), linked, glucose substituted + 24 H+ + 24 UDP  (cytosol)
   Genes: g.32397.CDS.1185 or g.32397.CDS.2099

47. Isotetradecanoyl-lipoteichoic acid synthesis n=24 linked glucose substituted
   Isotetradecanoyllipoteichoic acid (n=24), linked, unsubstituted + 24 UDPglucose <-> 24 H+ + Isotetradecanoyllipoteichoic acid (n=24), linked, glucose substituted + 24 UDP  (cytosol)
   Genes: g.32397.CDS.1185 or g.32397.CDS.2099

48. Isopentadecanoyl-lipoteichoic acid synthesis n=24 linked glucose substituted
   Isopentadecanoyllipoteichoic acid (n=24), linked, unsubstituted + 24 UDPglucose <-> 24 H+ + Isopentadecanoyllipoteichoic acid (n=24), linked, glucose substituted + 24 UDP  (cytosol)
   Genes: g.32397.CDS.2099 or g.32397.CDS.1185

49. Isohexadecanoyl-lipoteichoic acid synthesis n=24 linked glucose substituted
   Isohexadecanoyllipoteichoic acid (n=24), linked, unsubstituted + 24 UDPglucose <-> 24 H+ + Isohexadecanoyllipoteichoic acid (n=24), linked, glucose substituted + 24 UDP  (cytosol)
   Genes: g.32397.CDS.2099 or g.32397.CDS.1185

50. Myristoyl-lipoteichoic acid synthesis n=24 unlinked D-alanine substituted
   24 D-alanine + 24 ATP + Myristoyllipoteichoic acid (n=24), linked, unsubstituted -> 24 AMP + 24 H2O + Myristoyllipoteichoic acid (n=24), linked, D-alanine substituted + 24 Diphosphate  (cytosol)
   Genes: g.32397.CDS.3902 or g.32397.CDS.5374

51. Palmitoyl-lipoteichoic acid synthesis n=24 unlinked D-alanine substituted
   24 D-alanine + 24 ATP + Palmitoyllipoteichoic acid (n=24), linked, unsubstituted -> 24 AMP + 24 H2O + Palmitoyllipoteichoic acid (n=24), linked, D-alanine substituted + 24 Diphosphate  (cytosol)
   Genes: g.32397.CDS.5374 or g.32397.CDS.3902

52. Anteisopentadecanoyl-lipoteichoic acid synthesis n=24 unlinked D-alanine substituted
   Anteisopentadecanoyllipoteichoic acid (n=24), linked, unsubstituted + 24 D-alanine + 24 ATP -> Anteisopentadecanoyllipoteichoic acid (n=24), linked, D-alanine substituted + 24 AMP + 24 H2O + 24 Diphosphate  (cytosol)
   Genes: g.32397.CDS.3902 or g.32397.CDS.5374

53. Isotetradecanoyl-lipoteichoic acid synthesis n=24 unlinked D-alanine substituted
   24 D-alanine + 24 ATP + Isotetradecanoyllipoteichoic acid (n=24), linked, unsubstituted -> 24 AMP + 24 H2O + Isotetradecanoyllipoteichoic acid (n=24), linked, D-alanine substituted + 24 Diphosphate  (cytosol)
   Genes: g.32397.CDS.3902 or g.32397.CDS.5374

54. Isopentadecanoyl-lipoteichoic acid synthesis n=24 unlinked D-alanine substituted
   24 D-alanine + 24 ATP + Isopentadecanoyllipoteichoic acid (n=24), linked, unsubstituted -> 24 AMP + 24 H2O + Isopentadecanoyllipoteichoic acid (n=24), linked, D-alanine substituted + 24 Diphosphate  (cytosol)
   Genes: g.32397.CDS.3902 or g.32397.CDS.5374

55. Isohexadecanoyl-lipoteichoic acid synthesis n=24 unlinked D-alanine substituted
   24 D-alanine + 24 ATP + Isohexadecanoyllipoteichoic acid (n=24), linked, unsubstituted -> 24 AMP + 24 H2O + Isohexadecanoyllipoteichoic acid (n=24), linked, D-alanine substituted + 24 Diphosphate  (cytosol)
   Genes: g.32397.CDS.5374 or g.32397.CDS.3902

56. myristoyl-lipoteichoic acid synthesis (n=24), linked, N-acetylglucosamine substituted, EC 2.7.8.-
   Myristoyllipoteichoic acid (n=24), linked, unsubstituted + 24 UDP-N-acetyl-alpha-D-glucosamine(2-) <-> 24 H+ + Myristoyllipoteichoic acid (n=24), linked, N-acetyl-D-glucosamine + 24 UDP  (cytosol)
   Genes: g.32397.CDS.1167

57. palmitoyl-lipoteichoic acid synthesis (n=24), linked, N-acetylglucosamine substituted, EC 2.7.8.-
   Palmitoyllipoteichoic acid (n=24), linked, unsubstituted + 24 UDP-N-acetyl-alpha-D-glucosamine(2-) <-> 24 H+ + Palmitoyllipoteichoic acid (n=24), linked, N-acetyl-D-glucosamine + 24 UDP  (cytosol)
   Genes: g.32397.CDS.1167

58. anteisopentadecanoyl-lipoteichoic acid synthesis (n=24), linked, N-acetylglucosamine substituted, EC 2.7.8.-
   Anteisopentadecanoyllipoteichoic acid (n=24), linked, unsubstituted + 24 UDP-N-acetyl-alpha-D-glucosamine(2-) <-> Anteisopentadecanoyllipoteichoic acid (n=24), linked, N-acetyl-D-glucosamine + 24 H+ + 24 UDP  (cytosol)
   Genes: g.32397.CDS.1167

59. isotetradecanoyl-lipoteichoic acid synthesis (n=24), linked, N-acetylglucosamine substituted, EC 2.7.8.-
   Isotetradecanoyllipoteichoic acid (n=24), linked, unsubstituted + 24 UDP-N-acetyl-alpha-D-glucosamine(2-) <-> 24 H+ + Isotetradecanoyllipoteichoic acid (n=24), linked, N-acetyl-D-glucosamine + 24 UDP  (cytosol)
   Genes: g.32397.CDS.1167

60. isopentadecanoyl-lipoteichoic acid synthesis (n=24), linked, N-acetylglucosamine substituted, EC 2.7.8.-
   Isopentadecanoyllipoteichoic acid (n=24), linked, unsubstituted + 24 UDP-N-acetyl-alpha-D-glucosamine(2-) <-> 24 H+ + Isopentadecanoyllipoteichoic acid (n=24), linked, N-acetyl-D-glucosamine + 24 UDP  (cytosol)
   Genes: g.32397.CDS.1167

61. isohexadecanoyl-lipoteichoic acid synthesis (n=24), linked, N-acetylglucosamine substituted, EC 2.7.8.-
   Isohexadecanoyllipoteichoic acid (n=24), linked, unsubstituted + 24 UDP-N-acetyl-alpha-D-glucosamine(2-) <-> 24 H+ + Isohexadecanoyllipoteichoic acid (n=24), linked, N-acetyl-D-glucosamine + 24 UDP  (cytosol)
   Genes: g.32397.CDS.1167

62. UDP-N-acetylenolpyruvoylglucosamine reductase, EC 1.1.1.158
   H+ + NADPH + UDP-N-acetyl-3-O-(1-carboxyvinyl)-D-glucosamine -> NADP+ + UDP-N-acetylmuramate  (cytosol)
   Genes: g.32397.CDS.5035

63. UDP-N-acetylmuramoyl-L-alanine synthetase, EC 6.3.2.8
   L-alanine + ATP + UDP-N-acetylmuramate -> ADP + H+ + phosphate + UDP-N-acetylmuramoyl-L-alanine  (cytosol)
   Genes: g.32397.CDS.469

64. UDP-N-acetylmuramoyl-L-alanyl-D-glutamate synthetase, EC 6.3.2.9
   ATP + D-Glutamate + UDP-N-acetylmuramoyl-L-alanine -> ADP + H+ + phosphate + UDP-N-acetylmuramoyl-L-alanyl-D-glutamate  (cytosol)
   Genes: g.32397.CDS.403

65. UDP-N-acetylmuramoyl-L-alanyl-D-glutamyl-meso-2,6-diaminopimelate synthetase, EC 6.3.2.13
   meso-2,6-Diaminoheptanedioate + ATP + UDP-N-acetylmuramoyl-L-alanyl-D-glutamate -> ADP + H+ + phosphate + UDP-N-acetylmuramoyl-L-alanyl-D-gamma-glutamyl-meso-2,6-diaminopimelate  (cytosol)
   Genes: g.32397.CDS.1010 or g.32397.CDS.2757

66. UDP-N-acetylmuramoyl-L-alanyl-D-glutamyl-meso-2,6-diaminopimeloyl-D-alanyl-D-alanine synthetase, EC 6.3.2.15
   D-Alanyl-D-alanine + ATP + UDP-N-acetylmuramoyl-L-alanyl-D-gamma-glutamyl-meso-2,6-diaminopimelate -> ADP + H+ + phosphate + UDP-N-acetylmuramoyl-L-alanyl-D-glutamyl-meso-2,6-diaminopimeloyl-D-alanyl-D-alanine  (cytosol)
   Genes: g.32397.CDS.2405

67. Undecaprenyl diphosphate synthase, EC 2.5.1.31
   Farnesyl diphosphate + 8 Isopentenyl diphosphate -> 8 Diphosphate + Undecaprenyl diphosphate  (cytosol)
   Genes: g.32397.CDS.1243

68. URFGTT, EC 2.1.1.-
   2-Octaprenyl-6-methoxy-1,4-benzoquinone + S-Adenosyl-L-methionine -> 2-Octaprenyl-3-methyl-6-methoxy-1,4-benzoquinone + S-Adenosyl-L-homocysteine + H+  (cytosol)
   Genes: 931276.5.3789_13.peg

Subsystem: Cell wall biosynthesis